Organism: Lotus japonicus
Source: MapMan bin assignment (PLAZA 5.0)

Genes assigned to this bin (5):
Lj2g0020151, Lj6g0010613, Lj6g0018647, LjContig00141g0001737, LjContig00141g0007952

MapMan bin: Vesicle trafficking > post-Golgi trafficking > coat protein recruiting > ARF-GTPase guanyl-nucleotide exchange > ARF-GEF factor (GBF)
Identifier: 22.3.2.2.1
Parent bin: Vesicle trafficking > post-Golgi trafficking > coat protein recruiting > ARF-GTPase guanyl-nucleotide exchange
